Pathway: Non-homologous end-joining - Nostocoides sp. HKS02
KEGG pathway teh03450
Organism: Nostocoides sp. HKS02 (Prokaryotes > Bacteria > Actinomycetota > Nostocoides)
Derived from the reference map by orthology, which does not show that the pathway is active here.
Class: Genetic Information Processing > Replication and repair

Nonhomologous end joining (NHEJ) eliminates DNA double-strand breaks (DSBs) by direct ligation. NHEJ involves binding of the KU heterodimer to double-stranded DNA ends, recruitment of DNA-PKcs (MRX complex in yeast), processing of ends, and recruitment of the DNA ligase IV (LIG4)-XRCC4 complex, which brings about ligation. A recent study shows that bacteria accomplish NHEJ using just two proteins (Ku and DNA ligase), whereas eukaryotes require many factors. NHEJ repairs DSBs at all stages of the cell cycle, bringing about the ligation of two DNA DSBs without the need for sequence homology, and so is error-prone.

## Genes
- GKE56_11255: Ku protein [K10979]
- GKE56_11260: DNA ligase [K01971; EC 6.5.1.1]
- GKE56_11265: ATP-dependent DNA ligase [K01971; EC 6.5.1.1]
- GKE56_06015: ATP-dependent DNA ligase [K01971; EC 6.5.1.1]
